L-serine biosynthesis in Sphingobacterium nematocida

Class: Amino-acid biosynthesis. Proteins placed by automatic annotation (unreviewed entries).

Sub-pathway: L-serine from 3-phospho-D-glycerate
Step 2 of 3: phosphoserine transaminase (EC 2.6.1.52). Genes: serC (SAMN05660841_03902, A0A1T5GAY1)
  O-phospho-L-serine + 2-oxoglutarate = 3-phosphooxypyruvate + L-glutamate [RHEA:14329]
  4-(phosphooxy)-L-threonine + 2-oxoglutarate = (R)-3-hydroxy-2-oxo-4-phosphooxybutanoate + L-glutamate [RHEA:16573]
